A KEGG organism pathway
Organism: Peribacillus sedimenti (Prokaryotes > Bacteria > Bacilli > Peribacillus)
Projected from a reference pathway through KEGG orthologs, so not all of it need apply to this organism.
Only part of this genome's gene assignments is listed here.

Genes
dnaK (V1500_19275): molecular chaperone DnaK [K04043]
groL (V1500_02025): chaperonin GroEL [K04077; EC 5.6.1.7]

The pathway described above: Integrated stress response (ISR) signaling pathway - Peribacillus sedimenti
KEGG pathway pesi04156
Class: Cellular Processes > Cell growth and death
